Organism: Phyllostachys edulis
Source: MapMan bin assignment (PLAZA 5.0)

Small GTPase (7):
PH02Gene08997, PH02Gene10998, PH02Gene19392, PH02Gene20866, PH02Gene27175, PH02Gene34002, PH02Gene45509

Nucleotide exchange factor (2):
PH02Gene39801 PH02Gene08848

Canonical effector (2):
PH02Gene11194, PH02Gene13894

Plant-specific effector (2):
PH02Gene37390, PH02Gene49136

MON1-CCZ1 nucleotide exchange factor complex (8):
PH02Gene04802, PH02Gene28444, PH02Gene34467, PH02Gene34655, PH02Gene34823, PH02Gene40690, PH02Gene42517, PH02Gene46232

MapMan bin: Vesicle trafficking > post-Golgi trafficking > vesicle tethering > RAB5-RAB7-dependent pathway
Identifier: 22.3.4.5
Parent bin: Vesicle trafficking > post-Golgi trafficking > vesicle tethering
Child terms with annotated genes: Vesicle trafficking > post-Golgi trafficking > vesicle tethering > RAB5-RAB7-dependent pathway > small GTPase (RAB5) (7); Vesicle trafficking > post-Golgi trafficking > vesicle tethering > RAB5-RAB7-dependent pathway > RAB5 nucleotide exchange factor (VPS9) (2); Vesicle trafficking > post-Golgi trafficking > vesicle tethering > RAB5-RAB7-dependent pathway > RAB5 canonical effector (EREX) (2); Vesicle trafficking > post-Golgi trafficking > vesicle tethering > RAB5-RAB7-dependent pathway > RAB5 plant-specific effector (PUF2) (2); Vesicle trafficking > post-Golgi trafficking > vesicle tethering > RAB5-RAB7-dependent pathway > MON1-CCZ1 RAB7 nucleotide exchange factor complex (8)
